Organism: Brassica oleracea
Source: MapMan bin assignment (PLAZA 5.0)

Genes assigned to this bin (2):
- BolC6t37412H
- BolC8t50589H

MapMan bin: Cell cycle organisation > mitosis and meiosis > chromosome segregation > kinetochore proteins > NDC80 outer kinetochore complex > component NDC80
Identifier: 13.3.2.3.2.1
Parent bin: Cell cycle organisation > mitosis and meiosis > chromosome segregation > kinetochore proteins > NDC80 outer kinetochore complex
